Pathway: Biosynthesis of various plant secondary metabolites - Caldimonas brevitalea
KEGG pathway pbh00999
Organism: Caldimonas brevitalea (Prokaryotes > Bacteria > Betaproteobacteria > Caldimonas)
The steps and any description are KEGG's general ones. This genome's genes are matched to them by orthology.
Class: Metabolism > Biosynthesis of other secondary metabolites

## Reactions
* L-Methionine => S-Adenosyl-L-methionine. Orthophosphate + Diphosphate + S-Adenosyl-L-methionine <=> ATP + L-Methionine + H2O (R00177, EC 2.5.1.6). Catalysed by S-adenosylmethionine synthetase: metK (AAW51_0944).
* cis-beta-D-Glucosyl-2-hydroxycinnamate => cis-2-Hydroxycinnamate. cis-beta-D-Glucosyl-2-hydroxycinnamate + H2O <=> cis-2-Hydroxycinnamate + D-Glucose (R04998, EC 3.2.1.21). Catalysed by beta-glucosidase: bglX (AAW51_3720); beta-glucosidase: bglB (AAW51_1070), bglB (AAW51_2947).
* 3-Dehydroshikimate => 3,5-Dehydroshikimate. 3-Dehydroshikimate + NADP+ <=> 3,5-Dehydroshikimate + NADPH + H+ (R12885, EC 1.1.1.25). Catalysed by shikimate dehydrogenase: aroE (AAW51_1064).
